MapMan bin: Lipid metabolism > glycerolipid biosynthesis > cardiolipin
Species: Brachypodium distachyon
Database: MapMan bin assignment (PLAZA 5.0)
Identifier: 5.2.8
Parent bin: Lipid metabolism > glycerolipid biosynthesis
Child terms with annotated genes: Lipid metabolism > glycerolipid biosynthesis > cardiolipin > cardiolipin synthase (1); Lipid metabolism > glycerolipid biosynthesis > cardiolipin > cardiolipin deacylase (1)

Lipid metabolism > glycerolipid biosynthesis > cardiolipin > cardiolipin synthase (1):
- LOC100828271 (CDP-diacylglycerol--glycerol-3-phosphate 3-phosphatidyltransferase 1, chloroplastic)

Lipid metabolism > glycerolipid biosynthesis > cardiolipin > cardiolipin deacylase (1):
LOC100835470
